Exchange and demand reactions in Sphingobium chlorophenolicum L 1
Subsystem of EMBL GEMs Sphingobium chlorophenolicum L 1, a genome-scale metabolic model of Sphingobium chlorophenolicum L 1. It holds 167 reactions.

Boundary reactions, extracellular space, both ways: D-Glucose; H2O; H+; 2-Phosphoglycolate; 3,4-Dihydroxybenzoate; 3,4-Dihydroxy-trans-cinnamate; L-Leucine; 3-Methylbutanoic acid; 3-Oxoadipate; 4-Hydroxybenzoate; L-Alanine; Chloride; Dextrin; L-Arabinose; Acetaldehyde; Acetate; Choline; Phosphate; Adenosine; Ammonium; 2-Oxoglutarate; L-Malate; L-Arginine; Cys-Gly; N-Acetyl-D-glucosamine(anhydrous)N-Acetylmuramic acid; D Arabinose; Fe3+; L-Lysine; Ornithine; L-Aspartate; Arsenite; Arsenate; Potassium; L-Proline; Methanol; Butanol; Butanesulfonate; Butyrate (n-C4:0); Benzyl alcohol; Benzoate; Calcium; Choline sulfate; Citrate; Magnesium; Mn2+; Co2+; Zinc; Succinate; CO2; Coenzyme A; Coniferol; Cu2+; Cu+; O2; L-Glutamate; Cytidine; Diacetyl; Deoxyadenosine; Decanoate (n-C10:0); Deoxycytidine; Dodecanoate (n-C12:0); D-Lactate; Dimethyl sulfide; Dimethyl sulfoxide; D-Serine; Deoxyuridine; D-Galacturonate; Hexadecanoate (n-C16:0); Hexadecenoate (n-C16:1); Octadecanoate (n-C18:0); Octadecenoate (n-C18:1); Tetradecanoate (n-C14:0); Ethanesulfonate; Ethanol; H2; Fe2+; Enterochelin; Fe-enterobactin; D-Fructose; D-Fructuronate; Fumarate; D-Galactose; D Galactarate; D-Galactarate; Reduced glutathione; D-Gluconate; D-Glucarate; D-Glucuronate; Beta-1,3/1,4-glucan (Barley, n=6, Glc beta1->3,4 Glc); Beta-1,3/1,4-glucan (Barley, n=4, Glc beta1->3,4 Glc); Glycerol 3-phosphate; D-Glyceraldehyde; Glycine betaine; (R)-Glycerate; Glycogen; Glycerol; Guanine; Carbonic acid; Hydrogen sulfide; Hexanesulfonate; 4-Hydroxyphenylacetate; Hypoxanthine; Taurine; Isobutyrate; Indole 3 acetaldehyde; L-Idonate; L-Isoleucine; Isethionic acid; Lactose; L-alanine-D-glutamate; L-alanine-L-glutamate; Laminaribiose; Laminarin (n=30 repeat units, beta -1,3 glc); D-Malate; Maltoheptaose; D-Mannose; Molybdate; Methanesulfonate; NMN; Nitrite; N Ribosylnicotinamide C11H15N2O5; Nitrate; Nitric oxide; Uridine; Oxaloacetate; Undecaprenyl diphosphate galactose-rhamnose-mannose-abequose-acetyl; Octanoate (n-C8:0); Orotate; Phenylacetaldehyde; (R)-Pantothenate; Propionate (n-C3:0); 1-Propanol; L-Prolinylglycine; Pyruvate; Sulfate; L-Valine; Ribitol; Spermidine; Urea; Salmochelin-S4-Fe-III; Salmochelin-S4; D-Sorbitol; Shikimate; Sulfur; Sucrose; Sulfoacetate; Trans 4 Hydroxycinnamate; D-tartrate; Thymidine; Thymine.
Boundary reactions, extracellular space, both ways: Toluene; Tetradecenoate (n-C14:1); Xanthosine; Xylan (12 backbone units, 3 glcur side chain); Xylan (4 backbone units, 1 glcur side chain); Xylan (8 backbone units, 2 glcur side chain); Xylotriose; D-Xylose; Xylobiose.
Boundary reactions, cytosol, leaves the system: 2-Octaprenyl-6-hydroxyphenol; P-Cresol; 4-Hydroxy-benzyl alcohol; 5'-deoxyribose; Bis-molybdopterin guanine dinucleotide; Heme O; Lipoate (protein bound); Siroheme.